Organism: Triticum aestivum
Source: MapMan bin assignment (PLAZA 5.0)

Genes assigned to this bin (3):
- LOC123103461 (transcription initiation factor TFIID subunit 15)
- LOC123111663 (transcription initiation factor TFIID subunit 15)
- LOC123121150 (transcription initiation factor TFIID subunit 15)

MapMan bin: RNA biosynthesis > RNA polymerase II-dependent transcription > transcription co-activation > TFIId complex > component TAF15
Identifier: 15.3.4.2.10
Parent bin: RNA biosynthesis > RNA polymerase II-dependent transcription > transcription co-activation > TFIId complex
